Pathway: beta-Alanine metabolism - Kitasatospora cathayae
KEGG pathway kch00410
Organism: Kitasatospora cathayae (Prokaryotes > Bacteria > Actinomycetota > Kitasatospora)
Genes are placed on KEGG's reference pathway by orthology. The organism may not use every step.
Only part of this genome's gene assignments is listed here.
Class: Metabolism > Metabolism of other amino acids

## Reactions
Propanoyl-CoA <=> Propenoyl-CoA. Propanoyl-CoA + Oxygen <=> Propenoyl-CoA + Hydrogen peroxide (R12356, EC 1.3.3.6). Catalysed by acyl-CoA oxidase: O1G21_10195.
Propenoyl-CoA <=> 3-Hydroxypropionyl-CoA. 3-Hydroxypropionyl-CoA <=> Propenoyl-CoA + H2O (R03045, EC 4.2.1.17). Catalysed by enoyl-CoA hydratase: O1G21_09260.
beta-Alanine <=> 3-Oxopropanoate. beta-Alanine + 2-Oxoglutarate <=> 3-Oxopropanoate + L-Glutamate (R00908, EC 2.6.1.19). Catalysed by 4-aminobutyrate aminotransferase / (S)-3-amino-2-methylpropionate transaminase / 5-aminovalerate transaminase: gabT (O1G21_25120).
beta-Alanine => Pantothenate. ATP + (R)-Pantoate + beta-Alanine <=> AMP + Diphosphate + Pantothenate (R02473, EC 6.3.2.1). Catalysed by pantoate--beta-alanine ligase: panC (O1G21_21855).
L-Aspartate => beta-Alanine. L-Aspartate <=> beta-Alanine + CO2 (R00489, EC 4.1.1.15). Catalysed by glutamate decarboxylase: O1G21_26195.
5,6-Dihydrouracil <=> 3-Ureidopropionate. 5,6-Dihydrouracil + H2O <=> 3-Ureidopropionate (R02269, EC 3.5.2.2). Catalysed by dihydropyrimidinase: hydA (O1G21_09080).
